Organism: Arabidopsis thaliana
Source: MapMan bin assignment (Mercator4 X4, Ensembl Plants 39)

Genes assigned to this bin (3):
- AT2G25210 (Ribosomal protein L39 family protein)
- AT3G02190 (Ribosomal protein L39 family protein)
- AT4G31985 (Ribosomal protein L39 family protein)

MapMan bin: Protein biosynthesis > cytosolic ribosome > large subunit (LSU) > LSU proteome component > RPL39 component
Identifier: 17.1.1.1.42
Parent bin: Protein biosynthesis > cytosolic ribosome > large subunit (LSU) > LSU proteome component
